Organism: Pedobacter chitinilyticus. Proteins placed by automatic annotation (unreviewed entries).

Sub-pathway: 3-deoxy-D-manno-octulosonate from D-ribulose 5-phosphate
Step 2 of 3: 3-deoxy-8-phosphooctulonate synthase (EC 2.5.1.55). Genes: DPV69_03950 (A0A443Z1T7)
  D-arabinose 5-phosphate + phosphoenolpyruvate + H2O = 3-deoxy-alpha-D-manno-2-octulosonate-8-phosphate + phosphate [RHEA:14053]

Pathway: 3-deoxy-D-manno-octulosonate biosynthesis (carbohydrate biosynthesis) in Pedobacter chitinilyticus.
